Chorismate biosynthesis in Shigella boydii CDC 3083-94

Class: Metabolic intermediate biosynthesis. Proteins placed by automatic annotation (unreviewed entries).

Sub-pathway: chorismate from D-erythrose 4-phosphate and phosphoenolpyruvate
Step 1 of 7: 3-deoxy-7-phosphoheptulonate synthase (EC 2.5.1.54). Genes: aroG (SbBS512_E0675, B2TUY5), aroF (SbBS512_E2988, B2TYM2), aroH (SbBS512_E1908, B2U353)
  D-erythrose 4-phosphate + phosphoenolpyruvate + H2O = 7-phospho-2-dehydro-3-deoxy-D-arabino-heptonate + phosphate [RHEA:14717]
